4-aminobutanoate degradation in Anser brachyrhynchus

Class: Amino-acid degradation. Proteins placed by automatic annotation (unreviewed entries).

Other members. Genes: ALDH5A1 (A0A8B9C9L3)
